Organism: Asparagus officinalis
Source: MapMan bin assignment (PLAZA 5.0)

Genes assigned to this bin (2):
- evm.TU.AsparagusV1_08.13.V1.1
- evm.TU.AsparagusV1_Unassigned.582.V1.1

MapMan bin: Chromatin organisation > DNA methylation > RNA-directed DNA methylation (RdDM) pathway > non-canonical RdDM pathway > protein factor (NERD)
Identifier: 12.5.1.15.1
Parent bin: Chromatin organisation > DNA methylation > RNA-directed DNA methylation (RdDM) pathway > non-canonical RdDM pathway
